MapMan bin: Solute transport > carrier-mediated transport > anion channel / anion:proton antiporter (CLC)
Species: Marchantia polymorpha
Database: MapMan bin assignment (PLAZA 5.0)
Identifier: 24.2.15
Parent bin: Solute transport > carrier-mediated transport

Genes assigned to this bin (5):
Mapoly0001s0400 Mapoly0026s0078 Mapoly0061s0111 Mapoly0100s0037 Mapoly0179s0012
